A KEGG organism pathway
Organism: Vreelandella piezotolerans (Prokaryotes > Bacteria > other Gammaproteobacteria > Vreelandella)
The steps and any description are KEGG's general ones. This genome's genes are matched to them by orthology.

[Reactions]
- L-Tyrosine => L-Tyrosyl-tRNA(Tyr). ATP + L-Tyrosine + tRNA(Tyr) <=> AMP + Diphosphate + L-Tyrosyl-tRNA(Tyr) (R02918, EC 6.1.1.1). Catalysed by tyrosyl-tRNA synthetase: GYM47_01895.
- L-Alanine => L-Alanyl-tRNA. ATP + L-Alanine + tRNA(Ala) <=> AMP + Diphosphate + L-Alanyl-tRNA (R03038, EC 6.1.1.7). Catalysed by alanyl-tRNA synthetase: alaS (GYM47_03665).
- L-Arginine => L-Arginyl-tRNA(Arg). ATP + L-Arginine + tRNA(Arg) <=> AMP + Diphosphate + L-Arginyl-tRNA(Arg) (R03646, EC 6.1.1.19). Catalysed by arginyl-tRNA synthetase: GYM47_14280.
- L-Asparaginyl-tRNA(Asn) => L-Aspartyl-tRNA(Asn). L-Asparaginyl-tRNA(Asn) + L-Glutamate + Orthophosphate + ADP <=> L-Aspartyl-tRNA(Asn) + L-Glutamine + ATP + H2O (R04212, EC 6.3.5.6). Catalysed by aspartyl-tRNA(Asn)/glutamyl-tRNA(Gln) amidotransferase subunit A: GYM47_15690, gatA (GYM47_10820); aspartyl-tRNA(Asn)/glutamyl-tRNA(Gln) amidotransferase subunit B: gatB (GYM47_10825); aspartyl-tRNA(Asn)/glutamyl-tRNA(Gln) amidotransferase subunit C: gatC (GYM47_10815).
- L-Cysteine => L-Cysteinyl-tRNA(Cys). ATP + L-Cysteine + tRNA(Cys) <=> AMP + Diphosphate + L-Cysteinyl-tRNA(Cys) (R03650, EC 6.1.1.16). Catalysed by cysteinyl-tRNA synthetase: GYM47_08210.
- L-Glutamine => Glutaminyl-tRNA. ATP + L-Glutamine + tRNA(Gln) <=> AMP + Diphosphate + Glutaminyl-tRNA (R03652, EC 6.1.1.18). Catalysed by glutaminyl-tRNA synthetase: GYM47_08205.
- Glutaminyl-tRNA => L-Glutamyl-tRNA(Gln). Glutaminyl-tRNA + L-Glutamate + Orthophosphate + ADP <=> L-Glutamyl-tRNA(Gln) + L-Glutamine + ATP + H2O (R03905, EC 6.3.5.7). Catalysed by aspartyl-tRNA(Asn)/glutamyl-tRNA(Gln) amidotransferase subunit A: GYM47_15690, gatA; aspartyl-tRNA(Asn)/glutamyl-tRNA(Gln) amidotransferase subunit B: gatB; aspartyl-tRNA(Asn)/glutamyl-tRNA(Gln) amidotransferase subunit C: gatC.
- Glycine => Glycyl-tRNA(Gly). ATP + Glycine + tRNA(Gly) <=> AMP + Diphosphate + Glycyl-tRNA(Gly) (R03654, EC 6.1.1.14). Catalysed by glycyl-tRNA synthetase alpha chain: glyQ (GYM47_00035); glycyl-tRNA synthetase beta chain: GYM47_00030.
- L-Histidine => L-Histidyl-tRNA(His). ATP + L-Histidine + tRNA(His) <=> AMP + Diphosphate + L-Histidyl-tRNA(His) (R03655, EC 6.1.1.21). Catalysed by histidyl-tRNA synthetase: hisS (GYM47_03175).
- L-Isoleucine => L-Isoleucyl-tRNA(Ile). ATP + L-Isoleucine + tRNA(Ile) <=> AMP + Diphosphate + L-Isoleucyl-tRNA(Ile) (R03656, EC 6.1.1.5). Catalysed by isoleucyl-tRNA synthetase: ileS (GYM47_15035).
- L-Leucine => L-Leucyl-tRNA. ATP + L-Leucine + tRNA(Leu) <=> AMP + Diphosphate + L-Leucyl-tRNA (R03657, EC 6.1.1.4). Catalysed by leucyl-tRNA synthetase: GYM47_07495.
- L-Lysine => L-Lysyl-tRNA. ATP + L-Lysine + tRNA(Lys) <=> AMP + Diphosphate + L-Lysyl-tRNA (R03658, EC 6.1.1.6). Catalysed by lysyl-tRNA synthetase, class II: lysS (GYM47_02515).
- L-Methionine => L-Methionyl-tRNA. ATP + L-Methionine + tRNA(Met) <=> AMP + Diphosphate + L-Methionyl-tRNA (R03659, EC 6.1.1.10). Catalysed by methionyl-tRNA synthetase: metG (GYM47_09150).
- L-Methionyl-tRNA + 10-Formyltetrahydrofolate <=> Tetrahydrofolate + N-Formylmethionyl-tRNA (R03940, EC 2.1.2.9). Catalysed by methionyl-tRNA formyltransferase: fmt (GYM47_03105).
- L-Phenylalanine => L-Phenylalanyl-tRNA(Phe). ATP + L-Phenylalanine + tRNA(Phe) <=> AMP + Diphosphate + L-Phenylalanyl-tRNA(Phe) (R03660, EC 6.1.1.20). Catalysed by phenylalanyl-tRNA synthetase alpha chain: pheS (GYM47_08135); phenylalanyl-tRNA synthetase beta chain: pheT (GYM47_08140).
- L-Proline => L-Prolyl-tRNA(Pro). ATP + L-Proline + tRNA(Pro) <=> AMP + Diphosphate + L-Prolyl-tRNA(Pro) (R03661, EC 6.1.1.15). Catalysed by prolyl-tRNA synthetase: GYM47_09870.
- L-Serine => L-Seryl-tRNA(Ser). ATP + L-Serine + tRNA(Ser) <=> AMP + Diphosphate + L-Seryl-tRNA(Ser) (R03662, EC 6.1.1.11). Catalysed by seryl-tRNA synthetase: serS (GYM47_06145).
- L-Threonine => L-Threonyl-tRNA(Thr). ATP + L-Threonine + tRNA(Thr) <=> AMP + Diphosphate + L-Threonyl-tRNA(Thr) (R03663, EC 6.1.1.3). Catalysed by threonyl-tRNA synthetase: thrS (GYM47_08115).
- L-Tryptophan => L-Tryptophanyl-tRNA(Trp). ATP + L-Tryptophan + tRNA(Trp) <=> AMP + Diphosphate + L-Tryptophanyl-tRNA(Trp) (R03664, EC 6.1.1.2). Catalysed by tryptophanyl-tRNA synthetase: GYM47_14995.
- L-Valine => L-Valyl-tRNA(Val). ATP + L-Valine + tRNA(Val) <=> AMP + Diphosphate + L-Valyl-tRNA(Val) (R03665, EC 6.1.1.9). Catalysed by valyl-tRNA synthetase: GYM47_02860.
- L-Aspartate => L-Aspartyl-tRNA(Asp). tRNA(Asp) + L-Aspartate + ATP <=> L-Aspartyl-tRNA(Asp) + Diphosphate + AMP (R05577, EC 6.1.1.12). Catalysed by aspartyl-tRNA synthetase: aspS (GYM47_08805).
- L-Glutamate => L-Glutamyl-tRNA(Glu). tRNA(Glu) + L-Glutamate + ATP <=> L-Glutamyl-tRNA(Glu) + Diphosphate + AMP (R05578, EC 6.1.1.17). Catalysed by glutamyl-tRNA synthetase: GYM47_05075.
- L-Serine => L-Seryl-tRNA(Sec). ATP + L-Serine + tRNA(Sec) <=> AMP + Diphosphate + L-Seryl-tRNA(Sec) (R08218, EC 6.1.1.11). Catalysed by seryl-tRNA synthetase: serS.

[Other genes on the map]
- GYM47_08015: tRNA-Ala [K14218]
- GYM47_14755: tRNA-Ala [K14218]
- GYM47_05080: tRNA-Ala [K14218]
- GYM47_06275: tRNA-Ala [K14218]
- GYM47_03685: tRNA-Arg [K14219]
- GYM47_03690: tRNA-Arg [K14219]
- GYM47_08910: tRNA-Arg [K14219]
- GYM47_05850: tRNA-Asn [K14220]
- GYM47_05855: tRNA-Asn [K14220]
- GYM47_05860: tRNA-Asn [K14220]
- GYM47_13985: tRNA-Asp [K14221]
- GYM47_13995: tRNA-Asp [K14221]
- GYM47_14000: tRNA-Asp [K14221]
- GYM47_06250: tRNA-Cys [K14222]
- GYM47_05905: tRNA-Gln [K14223]
- GYM47_14655: tRNA-Gln [K14223]
- GYM47_05085: tRNA-Glu [K14224]
- GYM47_05455: tRNA-Glu [K14224]
- GYM47_05465: tRNA-Glu [K14224]
- GYM47_05475: tRNA-Glu [K14224]
- GYM47_00860: tRNA-Gly [K14225]
- GYM47_05460: tRNA-Gly [K14225]
- GYM47_05470: tRNA-Gly [K14225]
- GYM47_05480: tRNA-Gly [K14225]
- GYM47_06255: tRNA-Gly [K14225]
- GYM47_08900: tRNA-His [K14226]
- GYM47_08905: tRNA-His [K14226]
- GYM47_08010: tRNA-Ile [K14227]
- GYM47_14760: tRNA-Ile [K14227]
- GYM47_12055: tRNA-Leu [K14228]
- GYM47_12060: tRNA-Leu [K14228]
- GYM47_12065: tRNA-Leu [K14228]
- GYM47_01745: tRNA-Leu [K14228]
- GYM47_06245: tRNA-Leu [K14228]
- GYM47_09315: tRNA-Leu [K14228]
- GYM47_14215: tRNA-Lys [K14229]
- GYM47_14220: tRNA-Lys [K14229]
- GYM47_01750: tRNA-Met [K14230]
- GYM47_02375: tRNA-Met [K14230]
- GYM47_09735: tRNA-Met [K14230]
- GYM47_13085: tRNA-Ile [K14230]
- GYM47_05880: tRNA-Met [K14230]
- GYM47_14660: tRNA-Phe [K14231]
- GYM47_01320: tRNA-Pro [K14232]
- GYM47_09035: tRNA-Pro [K14232]
- GYM47_08915: tRNA-Pro [K14232]
- GYM47_05515: tRNA-Ser [K14233]
- GYM47_08480: tRNA-Ser [K14233]
- GYM47_03680: tRNA-Ser [K14233]
- GYM47_00865: tRNA-Thr [K14234]
- GYM47_14650: tRNA-Thr [K14234]
- GYM47_00870: tRNA-Trp [K14235]
- GYM47_00855: tRNA-Tyr [K14236]
- GYM47_07745: tRNA-Val [K14237]
- GYM47_07750: tRNA-Val [K14237]
- GYM47_13990: tRNA-Val [K14237]
- GYM47_14005: tRNA-Val [K14237]

This pathway is Aminoacyl-tRNA biosynthesis - Vreelandella piezotolerans.
KEGG pathway hpiz00970
Class: Genetic Information Processing > Translation
